# Lipid metabolism > fatty acid metabolism > acetyl-CoA carboxylation > polymeric acetyl-CoA carboxylase complex > BC-BCCP-BADC subcomplex

Organism: Glycine max
Source: MapMan bin assignment (MapMan store resource 533)

Lipid metabolism > fatty acid metabolism > acetyl-CoA carboxylation > polymeric acetyl-CoA carboxylase complex > BC-BCCP-BADC subcomplex > biotin carboxylase subunit (BC) (2):
ACCC-2, ACCC-3

Lipid metabolism > fatty acid metabolism > acetyl-CoA carboxylation > polymeric acetyl-CoA carboxylase complex > BC-BCCP-BADC subcomplex > biotin carboxyl carrier subunit (BCCP) (5):
ACCB-1, ACCB-2, LOC100777962, LOC100778244, LOC100807065

Lipid metabolism > fatty acid metabolism > acetyl-CoA carboxylation > polymeric acetyl-CoA carboxylase complex > BC-BCCP-BADC subcomplex > regulatory subunit (BADC) (4):
- LOC100782296 (biotin carboxyl carrier protein of acetyl-CoA carboxylase)
- LOC100809495 (biotin carboxyl carrier protein of acetyl-CoA carboxylase-like)
- LOC100792471 (biotin carboxyl carrier protein of acetyl-CoA carboxylase-like)
- LOC100782864 (biotin carboxyl carrier protein of acetyl-CoA carboxylase)

Identifier: 5.1.3.2.3
Parent bin: Lipid metabolism > fatty acid metabolism > acetyl-CoA carboxylation > polymeric acetyl-CoA carboxylase complex
Child terms with annotated genes: Lipid metabolism > fatty acid metabolism > acetyl-CoA carboxylation > polymeric acetyl-CoA carboxylase complex > BC-BCCP-BADC subcomplex > biotin carboxylase subunit (BC) (2); Lipid metabolism > fatty acid metabolism > acetyl-CoA carboxylation > polymeric acetyl-CoA carboxylase complex > BC-BCCP-BADC subcomplex > biotin carboxyl carrier subunit (BCCP) (5); Lipid metabolism > fatty acid metabolism > acetyl-CoA carboxylation > polymeric acetyl-CoA carboxylase complex > BC-BCCP-BADC subcomplex > regulatory subunit (BADC) (4)
